MapMan bin: Solute transport > channels > AMT family > ammonium transporter (AMT2/3)
Species: Arabidopsis thaliana
Database: MapMan bin assignment (PLAZA 5.0)
Identifier: 24.3.4.2
Parent bin: Solute transport > channels > AMT family

Genes assigned to this bin (1):
- AMT2 (ammonium transporter 2)
